2763644.3 (emmamglass/ProbioticsAndWomensHealth): Steroid hormone biosynthesis
Organism: Zhenpiania hominis
5 reactions and 3 genes.
The model file names no subsystems; reactions are grouped by the subsystem or pathway that their identifiers have in BiGG, VMH, KEGG or MetaCyc, so a group may be only a fragment of its pathway.
Gene identifiers with a prefix, such as lcu:PL11_001170, appear to be sequence matches in KEGG and can belong to other species.

1. Cortol:NAD+ oxidoreductase, EC 1.1.1.53
   Cortol + NAD <-> Urocortisol + NADH + H+  (cytosol)
   Genes: lcu:PL11_001170 or lrr:N134_09120

2. Cortolone:NAD+ oxidoreductase, EC 1.1.1.53
   Cortolone + NAD <-> Urocortisone + NADH + H+  (cytosol)
   Genes: lcu:PL11_001170 or lrr:N134_09120

3. 3Alpha,20Alpha,21-Trihydroxy-5Beta-Pregnane-11-One:Nad+ Oxidoreductase, EC 1.1.1.53
   3alpha,20alpha,21-Trihydroxy-5beta-pregnane-11-one + NAD <-> 5beta-Pregnane-3alpha,21-diol-11,20-dione + NADH + H+  (cytosol)
   Genes: lcu:PL11_001170 or lrr:N134_09120

4. Pregnanediol:NAD+ oxidoreductase, EC 1.1.1.53
   Diol + NAD <-> 3alpha-Hydroxy-5beta-pregnane-20-one + NADH + H+  (cytosol)
   Genes: lcu:PL11_001170 or lrr:N134_09120

5. Estrone 3-sulfate sulfohydrolase, EC 3.1.6.1, 3.1.6.2
   Estrone 3-sulfate + H2O -> Estrone + Sulfate + H+  (cytosol)
   Genes: vir:X953_15095

Genes: lcu:PL11_001170, lrr:N134_09120, vir:X953_15095